Pathway: Two-component system - Enterobacter cancerogenus
KEGG pathway ecan02020
Organism: Enterobacter cancerogenus (Prokaryotes > Bacteria > Enterobacteria > Enterobacter)
The steps and any description are KEGG's general ones. This genome's genes are matched to them by orthology.
Class: Environmental Information Processing > Signal transduction

Interactions and regulation (reference wiring, genes placed by orthology)
  Orthophosphate is linked to phoR (relation type not given).
  phoR activates phoB by phosphorylation.
  phoB induces expression of CWI88_17605 [ALP].
  Nitrate/Nitrite is linked to CWI88_09670 [narX] and CWI88_06185 [narQ] (relation type not given).
  CWI88_09670 [narX] activates CWI88_09665 [narL] by phosphorylation.
  CWI88_09665 [narL] represses expression of CWI88_20255 [frdA], CWI88_20260 [frdB], CWI88_20265 [frdC] and CWI88_20270 [frdD].
  CWI88_09665 [narL] induces expression of CWI88_09680 [narG]/CWI88_11280 [narG], narH, narJ/CWI88_11270 [narJ], narI, fdnG/CWI88_11350 [fdnG], fdxH and CWI88_11365 [fdnI].
  CWI88_06185 [narQ] activates CWI88_09665 [narL] by phosphorylation.
  Magnesium cation is linked to CWI88_13700 [phoQ] (relation type not given).
  CWI88_13700 [phoQ] activates CWI88_13695 [phoP] by phosphorylation.
  Polymyxin B is linked to CWI88_13700 [phoQ] (relation type not given).
  Potassium cation is linked to CWI88_21015 [envZ] (relation type not given).
  CWI88_21015 [envZ] activates CWI88_21020 [ompR] by phosphorylation.
  CWI88_21020 [ompR] induces expression of CWI88_07000 [ompC] and CWI88_14570 [ompF].
  D-Glucose 6-phosphate is linked to CWI88_00160 [uhpC] (relation type not given).
  CWI88_00160 [uhpC] activates CWI88_00155 [uhpB].
  CWI88_00155 [uhpB] activates CWI88_00150 [uhpA] by phosphorylation.
  CWI88_00150 [uhpA] induces expression of CWI88_00165 [uhpT].
  CWI88_12635 [rstB] activates CWI88_12625 [rstA] by phosphorylation.
  CWI88_22305 [cpxA] activates CWI88_22300 [cpxR] by phosphorylation.
  CWI88_22300 [cpxR] induces expression of CWI88_18120 [degP] and CWI88_02920 [mzrA].
  CWI88_02920 [mzrA] activates CWI88_21015 [envZ].
  CWI88_18950 [creC] activates CWI88_18955 [creB] by phosphorylation.
  D-Glucose is linked to the complex of CWI88_06985 [rcsC] + CWI88_17950 [rcsF] (relation type not given).
  The complex of CWI88_06985 [rcsC] + CWI88_17950 [rcsF] activates CWI88_06995 [rcsD] by phosphorylation.
  CWI88_06995 [rcsD] activates the complex of CWI88_08315 [rcsA] + CWI88_00315 [rcsB]/CWI88_06990 [rcsB] by phosphorylation.
  CWI88_08450 [sdiA] activates CWI88_08460 [uvrY].
  csrA induces expression of CWI88_04565 [barA].
  CWI88_04565 [barA] activates CWI88_08460 [uvrY] by phosphorylation.
  Fe3+ is linked to CWI88_02540 [basS] (relation type not given).
  CWI88_02540 [basS] activates CWI88_02545 [basR] by phosphorylation.
  CWI88_02545 [basR] induces expression of CWI88_21385 [arnB].
  CWI88_07680 [baeS] activates CWI88_07675 [baeR] by phosphorylation.
  CWI88_07675 [baeR] induces expression of CWI88_07685 [mdtD] and CWI88_06180 [acrD].
  CWI88_07675 [baeR] represses expression of CWI88_07700 [mdtA], CWI88_07695 [mdtB] and CWI88_07690 [mdtC].
  CWI88_03265 [evgS]/CWI88_12070 [evgS] activates CWI88_03270 [evgA]/CWI88_12065 [evgA] by phosphorylation.
  CWI88_03270 [evgA]/CWI88_12065 [evgA] represses expression of CWI88_12060 [emrK] and emrB.
  L-Noradrenaline/L-Adrenaline activates CWI88_03315 [qseC].
  CWI88_03315 [qseC] activates CWI88_03320 [qseB] by phosphorylation.
  CWI88_03320 [qseB] induces expression of CWI88_01730 [fliC]/CWI88_08415 [fliC], fliA/CWI88_01760 [fliA], motA/CWI88_01765 [motA], CWI88_08900 [flhD] and CWI88_08905 [flhC].
  Potassium cation activates CWI88_15930 [kdpD].
  CWI88_15930 [kdpD] activates CWI88_15935 [kdpE] by phosphorylation.
  CWI88_15935 [kdpE] induces expression of CWI88_15915 [kdpA], kdpB, CWI88_15925 [kdpC] and CWI88_15910 [kdpF].
  Ubiquinone/Menaquinone/2-Demethylmenaquinone inhibits CWI88_02390 [arcB].
  CWI88_02390 [arcB] activates CWI88_18940 [arcA] by phosphorylation.
  CWI88_06910 [tctE] activates CWI88_06905 [tctD] by phosphorylation.
  CWI88_06905 [tctD] induces expression of CWI88_06890 [tctA], CWI88_06895 [tctB] and CWI88_06900 [tctC].
  CWI88_18095 [glnD] activates CWI88_05790 [glnB].
  CWI88_05790 [glnB] activates CWI88_22540 [glnL].
  CWI88_22540 [glnL] activates CWI88_22545 [glnG] by phosphorylation.
  CWI88_22545 [glnG] induces expression of glnA.
  Nitrogen is linked to CWI88_22540 [glnL] (relation type not given).
  L-Noradrenaline/L-Adrenaline is linked to CWI88_03315 [qseC] (relation type not given).
  CWI88_03315 [qseC] indirectly activates qseE.
  qseE activates the complex of CWI88_05785 [glrR] + CWI88_02425 [rpoN] by phosphorylation.
  The complex of CWI88_08920 [cheA] + CWI88_03065 [aer] group (CWI88_03065 [aer], CWI88_11645 [tsr], CWI88_19245 [tsr], CWI88_19835 [tsr], CWI88_20005 [tsr], CWI88_03070 [tar], CWI88_08960 [tar], CWI88_16810 [tar], CWI88_11870 [trg], CWI88_08965 [tap], CWI88_03430 [mcp], CWI88_09615 [mcp], CWI88_12555 [mcp], CWI88_20115 [mcp]) + CWI88_08925 [cheW] activates CWI88_08980 [cheY], CWI88_08975 [cheB] and CWI88_06840 [cheV] by phosphorylation.
  CWI88_08975 [cheB] inhibits CWI88_03065 [aer] group by demethylation.
  CWI88_08970 [cheR] activates CWI88_03065 [aer] group by methylation.
  Citrate is linked to CWI88_03645 [dpiB] (relation type not given).
  CWI88_03645 [dpiB] activates dpiA by phosphorylation.
  dpiA induces expression of citC, citD, citE, citF, citX and citG.
  Fumarate is linked to CWI88_08250 [dcuS] (relation type not given).
  CWI88_08250 [dcuS] activates CWI88_08245 [dcuR] by phosphorylation.
  CWI88_08245 [dcuR] induces expression of CWI88_08850 [dcuB].
  Pyruvate activates CWI88_07490 [btsS].
  CWI88_07490 [btsS] activates CWI88_07495 [btsR] by phosphorylation.
  CWI88_07495 [btsR] induces expression of CWI88_19310 [btsT].
  Pyruvate activates CWI88_06440 [pyrS].
  CWI88_06440 [pyrS] activates CWI88_06435 [pyrR] by phosphorylation.
  CWI88_06435 [pyrR] induces expression of CWI88_01070 [oxlT].
  flgM/CWI88_14005 [flgM] inhibits fliA/CWI88_01760 [fliA].

Genes
  phoR (CWI88_17535): two-component system sensor histidine kinase PhoR [K07636; EC 2.7.13.3]
  phoB (CWI88_17540): DNA-binding response regulator [K07657]
  CWI88_17605: alkaline phosphatase [K01077; EC 3.1.3.1]
  CWI88_22805: phosphate ABC transporter substrate-binding protein PstS [K02040]
  CWI88_13700: two-component system sensor histidine kinase PhoQ [K07637; EC 2.7.13.3]
  CWI88_13695: two-component system response regulator PhoP [K07660]
  CWI88_21015: two-component system sensor histidine kinase EnvZ [K07638; EC 2.7.13.3]
  CWI88_21020: DNA-binding response regulator [K07659]
  CWI88_07000: porin OmpC [K09475]
  CWI88_14570: phosphoporin PhoE [K09476]
  CWI88_22305: two-component system sensor histidine kinase CpxA [K07640; EC 2.7.13.3]
  CWI88_22300: DNA-binding response regulator [K07662]
  CWI88_02920: EnvZ/OmpR regulon moderator [K25864]
  CWI88_12635: two-component system sensor histidine kinase RstB [K07639; EC 2.7.13.3]
  CWI88_12625: two-component system response regulator RstA [K07661]
  CWI88_18120: serine endoprotease DegQ [K04771; EC 3.4.21.107]
  CWI88_18950: two-component system sensor histidine kinase CreC [K07641; EC 2.7.13.3]
  CWI88_18955: two-component system response regulator CreB [K07663]
  CWI88_07680: two-component system sensor histidine kinase BaeA [K07642; EC 2.7.13.3]
  CWI88_07675: two-component system response regulator BaeR [K07664]
  CWI88_07700: multidrug transporter subunit MdtA [K07799]
  CWI88_07695: multidrug transporter subunit MdtB [K07788]
  CWI88_07690: multidrug transporter subunit MdtC [K07789]
  CWI88_07685: multidrug transporter subunit MdtD [K18326]
  CWI88_06180: aminoglycoside/multidrug transporter subunit AcrD [K18324]
  CWI88_02540: two-component system sensor histidine kinase BasS [K07643; EC 2.7.13.3]
  CWI88_02545: two-component system response regulator BasR [K07771]
  CWI88_21385: UDP-4-amino-4-deoxy-L-arabinose aminotransferase [K07806; EC 2.6.1.87]
  CWI88_03315: two-component system sensor histidine kinase QseC [K07645; EC 2.7.13.3]
  CWI88_03320: two-component system response regulator QseB [K07666]
  CWI88_08900: flagellar transcriptional regulator FlhD [K02403]
  CWI88_08905: flagellar transcriptional regulator FlhC [K02402]
  CWI88_01730: lateral flagellin LafA [K02406]
  CWI88_08415: flagellin FliC [K02406]
  CWI88_01760: FliA/WhiG family RNA polymerase sigma factor [K02405]
  fliA (CWI88_08420): RNA polymerase sigma factor FliA [K02405]
  CWI88_01765: flagellar motor stator protein MotA [K02556]
  motA (CWI88_08910): flagellar motor stator protein MotA [K02556]
  CWI88_15930: two-component system sensor histidine kinase KdbD [K07646; EC 2.7.13.3]
  CWI88_15935: two-component system response regulator KdpE [K07667]
  CWI88_15915: potassium-transporting ATPase subunit KdpA [K01546]
  kdpB (CWI88_15920): K(+)-transporting ATPase subunit B [K01547; EC 7.2.2.6]
  CWI88_15925: potassium-transporting ATPase subunit KdpC [K01548]
  CWI88_15910: K(+)-transporting ATPase subunit F [K01545]
  CWI88_02390: aerobic respiration two-component sensor histidine kinase ArcB [K07648; EC 2.7.13.3]
  CWI88_18940: two-component system response regulator ArcA [K07773]
  CWI88_06910: histidine kinase [K07649; EC 2.7.13.3]
  CWI88_06905: transcriptional regulator TctD [K07774]
  CWI88_06890: tripartite tricarboxylate transporter TctA [K07793]
  CWI88_06895: tripartite tricarboxylate transporter TctB family protein [K07794]
  CWI88_06900: tricarboxylic transporter [K07795]
  CWI88_15330: TonB-dependent siderophore receptor [K19611]
  CWI88_16495: TonB-dependent siderophore receptor [K19611]
  CWI88_03645: histidine kinase [K07700; EC 2.7.13.3]
  dpiA (CWI88_03640): response regulator [K07702]
  citC (CWI88_03660): [citrate (pro-3S)-lyase] ligase [K01910; EC 6.2.1.22]
  citD (CWI88_03665): citrate lyase acyl carrier protein [K01646]
  citE (CWI88_03670): citrate (pro-3S)-lyase subunit beta [K01644; EC 4.1.3.34]
  citF (CWI88_03675): citrate lyase subunit alpha [K01643; EC 2.8.3.10]
  citX (CWI88_03680): citrate lyase holo-[acyl-carrier protein] synthase [K05964; EC 2.7.7.61]
  citG (CWI88_03685): triphosphoribosyl-dephospho-CoA synthase CitG [K05966; EC 2.4.2.52]
  CWI88_08250: two-component system sensor histidine kinase DcuS [K07701; EC 2.7.13.3]
  CWI88_08245: two-component system response regulator DcuR [K07703]
  CWI88_08850: anaerobic C4-dicarboxylate transporter [K07792]
  CWI88_11405: NAD-dependent malic enzyme [K00027; EC 1.1.1.38]
  CWI88_07490: sensor histidine kinase [K27882; EC 2.7.13.3]
  CWI88_07495: two-component system response regulator YehT [K27883]
  CWI88_19310: carbon starvation protein A [K23676]
  CWI88_06440: sensor histidine kinase [K27884; EC 2.7.13.3]
  CWI88_06435: DNA-binding response regulator [K27885]
  CWI88_01070: oxalate/formate antiport family MFS transporter [K08177]
  CWI88_09670: nitrate/nitrite two-component system sensor histidine kinase NarX [K07673; EC 2.7.13.3]
  CWI88_09665: two-component system response regulator NarL [K07684]
  CWI88_06185: nitrate/nitrite two-component system sensor histidine kinase NarQ [K07674; EC 2.7.13.3]
  CWI88_09680: nitrate reductase subunit alpha [K00370; EC 1.7.5.1, 1.7.99.-]
  CWI88_11280: nitrate reductase subunit alpha [K00370; EC 1.7.5.1, 1.7.99.-]
  narH (CWI88_09685): nitrate reductase subunit beta [K00371; EC 1.7.5.1, 1.7.99.-]
  narH (CWI88_11275): nitrate reductase subunit beta [K00371; EC 1.7.5.1, 1.7.99.-]
  narI (CWI88_09695): respiratory nitrate reductase subunit gamma [K00374; EC 1.7.5.1, 1.7.99.-]
  narI (CWI88_11265): respiratory nitrate reductase subunit gamma [K00374; EC 1.7.5.1, 1.7.99.-]
  narJ (CWI88_09690): nitrate reductase molybdenum cofactor assembly chaperone [K00373]
  CWI88_11270: nitrate reductase molybdenum cofactor assembly chaperone [K00373]
  CWI88_11350: sulfate ABC transporter substrate-binding protein [K08348; EC 1.17.5.3]
  fdnG (CWI88_11355): formate dehydrogenase-N subunit alpha [K08348; EC 1.17.5.3]
  fdxH (CWI88_11360): formate dehydrogenase subunit beta [K08349]
  CWI88_11365: formate dehydrogenase cytochrome b556 subunit [K08350]
  CWI88_20255: fumarate reductase (quinol) flavoprotein subunit [K00244; EC 1.3.5.1]
  CWI88_20260: succinate dehydrogenase/fumarate reductase iron-sulfur subunit [K00245; EC 1.3.5.1]
  CWI88_20265: fumarate reductase subunit FrdC [K00246]
  CWI88_20270: fumarate reductase subunit FrdD [K00247]
  CWI88_00160: MFS transporter family glucose-6-phosphate receptor UhpC [K07783]
  CWI88_00155: signal transduction histidine-protein kinase/phosphatase UhpB [K07675; EC 2.7.13.3]
  CWI88_00150: transcriptional regulator UhpA [K07686]
  CWI88_00165: hexose-6-phosphate:phosphate antiporter [K07784]
  CWI88_17950: Rcs stress response system protein RcsF [K06080]
  CWI88_06985: two-component system sensor histidine kinase RcsC [K07677; EC 2.7.13.3]
  CWI88_06995: phosphotransferase RcsD [K07676; EC 2.7.13.3]
  CWI88_08315: transcriptional regulator RcsA [K07781]
  CWI88_00315: DNA-binding response regulator [K07687]
  CWI88_06990: transcriptional regulator RcsB [K07687]
  CWI88_04565: two-component sensor histidine kinase BarA [K07678; EC 2.7.13.3]
  CWI88_08460: two-component system response regulator UvrY [K07689]
  CWI88_08450: transcriptional regulator SdiA [K07782]
  csrA (CWI88_04930): carbon storage regulator [K03563]
  CWI88_03265: histidine kinase [K07679; EC 2.7.13.3]
  CWI88_12070: two-component system sensor histidine kinase EvgS [K07679; EC 2.7.13.3]
  CWI88_03270: DNA-binding response regulator [K07690]
  CWI88_12065: DNA-binding response regulator [K07690]
  CWI88_12060: multidrug export protein EmrA [K07797]
  emrB (CWI88_12055): MFS transporter [K07786]
  CWI88_00470: fimbrial protein [K07688]
  CWI88_16835: fimbriae biosynthesis transcriptional regulator FimZ [K07688]
  CWI88_08935: polyketide synthase [K27078]
  CWI88_08940: fimbrial protein [K27078]
  CWI88_08955: SCPU domain-containing protein [K27078]
  CWI88_00460: pilus assembly protein PapD [K07346]
  CWI88_03050: molecular chaperone FimC [K07346]
  CWI88_08945: molecular chaperone [K07346]
  CWI88_12930: fimbrial assembly protein [K07346]
  CWI88_13115: molecular chaperone [K07346]
  CWI88_13650: fimbrial assembly protein [K07346]
  CWI88_15445: long polar fimbrial chaperone LpfB [K07346]
  CWI88_18195: molecular chaperone [K07346]
  lfpB (CWI88_22790): fimbrial chaperone protein [K07346]
  CWI88_00325: usher protein FimD [K07347]
  CWI88_00455: fimbrial biogenesis outer membrane usher protein [K07347]
  CWI88_03045: fimbrial protein FimD [K07347]
  CWI88_03255: usher protein [K07347]
  CWI88_03535: fimbrial biogenesis outer membrane usher protein [K07347]
  CWI88_03830: fimbrial biogenesis outer membrane usher protein [K07347]
  CWI88_08950: fimbrial assembly protein [K07347]
  CWI88_12925: fimbrial assembly protein [K07347]
  CWI88_13110: fimbrial assembly protein [K07347]
  CWI88_13655: fimbrial assembly protein [K07347]
  CWI88_15450: fimbrial assembly protein [K07347]
  CWI88_18190: fimbrial biogenesis outer membrane usher protein [K07347]
  CWI88_18275: outer membrane usher protein [K07347]
  CWI88_22795: fimbrial biogenesis outer membrane usher protein [K07347]
  CWI88_18095: [protein-PII] uridylyltransferase [K00990; EC 2.7.7.59]
  CWI88_05790: nitrogen regulatory protein P-II [K04751]
  CWI88_22540: nitrogen regulation protein NR(II) [K07708; EC 2.7.13.3]
  CWI88_22545: nitrogen regulation protein NR(I) [K07712]
  glnA (CWI88_22530): glutamate--ammonia ligase [K01915; EC 6.3.1.2]
  CWI88_04210: acetyl-CoA C-acetyltransferase [K00626; EC 2.3.1.9]
  CWI88_21530: dicarboxylate/amino acid:cation symporter [K11103]
  CWI88_02425: RNA polymerase sigma-54 factor [K03092]
  qseE (CWI88_05775): two component system sensor histidine kinase QseE/GlrK [K07711; EC 2.7.13.3]
  CWI88_05785: two-component system response regulator GlrR [K07715]
  CWI88_08970: protein-glutamate O-methyltransferase CheR [K00575; EC 2.1.1.80]
  CWI88_03430: methyl-accepting chemotaxis protein [K03406]
  CWI88_09615: chemotaxis protein [K03406]
  CWI88_12555: methyl-accepting chemotaxis protein II [K03406]
  CWI88_20115: methyl-accepting chemotaxis protein [K03406]
  CWI88_11645: methyl-accepting chemotaxis protein [K05874]
  CWI88_19245: methyl-accepting chemotaxis protein [K05874]
  CWI88_19835: methyl-accepting chemotaxis protein [K05874]
  CWI88_20005: methyl-accepting chemotaxis protein II [K05874]
  CWI88_03070: methyl-accepting chemotaxis protein [K05875]
  CWI88_08960: methyl-accepting chemotaxis protein II [K05875]
  CWI88_16810: methyl-accepting chemotaxis protein [K05875]
  CWI88_11870: methyl-accepting chemotaxis protein [K05876]
  CWI88_08965: methyl-accepting chemotaxis protein [K05877]
  CWI88_03065: hypothetical protein [K03776]
  CWI88_08925: chemotaxis protein CheW [K03408]
  CWI88_08920: chemotaxis protein CheA [K03407; EC 2.7.13.3]
  CWI88_08980: chemotaxis protein CheY [K03413]
  CWI88_08975: chemotaxis response regulator protein-glutamate methylesterase [K03412; EC 3.1.1.61, 3.5.1.44]
  CWI88_06840: chemotaxis protein CheV [K03415]
  CWI88_03990: ABC transporter substrate-binding protein [K11688]
  CWI88_21320: C4-dicarboxylate ABC transporter [K11688]
  CWI88_21315: TRAP transporter small permease [K11689]
  CWI88_21310: TRAP transporter large permease [K11690]
  artP (CWI88_16120): amino acid ABC transporter ATP-binding protein [K10004; EC 7.4.2.1]
  CWI88_16115: amino acid ABC transporter permease [K10002]
  CWI88_16110: amino acid ABC transporter permease [K10003]
  CWI88_16105: amino acid ABC transporter substrate-binding protein [K10001]
  CWI88_20805: cAMP-activated global transcriptional regulator CRP [K10914]
  CWI88_10515: enoyl-CoA hydratase [K13816]
  CWI88_11640: glutaminase [K01425; EC 3.5.1.2]
  CWI88_10970: cytochrome ubiquinol oxidase subunit I [K00425; EC 7.1.1.7]
  CWI88_11850: cytochrome ubiquinol oxidase subunit I [K00425; EC 7.1.1.7]
  CWI88_15785: cytochrome d terminal oxidase subunit 1 [K00425; EC 7.1.1.7]
  cydB (CWI88_10965): cytochrome d ubiquinol oxidase subunit II [K00426; EC 7.1.1.7]
  cydB (CWI88_11855): cytochrome d ubiquinol oxidase subunit II [K00426; EC 7.1.1.7]
  cydB (CWI88_15780): cytochrome d ubiquinol oxidase subunit II [K00426; EC 7.1.1.7]
  CWI88_15775: cytochrome bd-I oxidase subunit CydX [K00424; EC 7.1.1.7]
  CWI88_03225: outer membrane channel protein TolC [K12340]
  CWI88_07525: polysaccharide export protein Wza [K01991]
  CWI88_07740: polysaccharide export protein Wza [K01991]
  CWI88_07530: protein tyrosine phosphatase [K25307; EC 3.1.3.48]
  CWI88_07745: low molecular weight protein-tyrosine-phosphatase Wzb [K25307; EC 3.1.3.48]
  CWI88_07750: tyrosine-protein kinase Wzc [K16692; EC 2.7.10.3]
  CWI88_21960: UDP-N-acetylglucosamine 2-epimerase (non-hydrolyzing) [K01791; EC 5.1.3.14]
  CWI88_21955: UDP-N-acetyl-D-mannosamine dehydrogenase [K02472; EC 1.1.1.336]
  CWI88_15615: acyl-CoA thioesterase [K01051; EC 3.1.1.11]
  flgM (CWI88_01650): flagellar biosynthesis anti-sigma factor FlgM [K02398]
  CWI88_14005: anti-sigma-28 factor FlgM [K02398]
